UMP biosynthesis via de novo pathway in Legionella maceachernii

Class: Pyrimidine metabolism. Proteins placed by automatic annotation (unreviewed entries).

Sub-pathway: (S)-dihydroorotate from bicarbonate
Step 1 of 3: carbamoyl-phosphate synthase (glutamine-hydrolyzing) (EC 6.3.5.5); glutaminase (EC 3.5.1.2). Genes: carA (Lmac_2562, A0A0W0VWA4), carA (Lmac_1329, A0A0W0W485)
  hydrogencarbonate + L-glutamine + 2 ATP + H2O = carbamoyl phosphate + L-glutamate + 2 ADP + phosphate + 2 H(+) [RHEA:18633]
  L-glutamine + H2O = L-glutamate + NH4(+) [RHEA:15889]
Step 1 of 3: carbamoyl-phosphate synthase (glutamine-hydrolyzing) (EC 6.3.5.5); carbamoyl-phosphate synthase (ammonia) (EC 6.3.4.16). Genes: carB_2 (Lmac_1584, A0A0W0W062)
  hydrogencarbonate + L-glutamine + 2 ATP + H2O = carbamoyl phosphate + L-glutamate + 2 ADP + phosphate + 2 H(+) [RHEA:18633]
  hydrogencarbonate + NH4(+) + 2 ATP = carbamoyl phosphate + 2 ADP + phosphate + 2 H(+) [RHEA:18029]
Step 2 of 3: aspartate carbamoyltransferase (EC 2.1.3.2). Genes: pyrB (Lmac_2639, A0A0W0VWW0)
  carbamoyl phosphate + L-aspartate = N-carbamoyl-L-aspartate + phosphate + H(+) [RHEA:20013]
Step 3 of 3: dihydroorotase (EC 3.5.2.3). Genes: pyrC (Lmac_3076, A0A0W0VVM4)
  (S)-dihydroorotate + H2O = N-carbamoyl-L-aspartate + H(+) [RHEA:24296]

Sub-pathway: orotate from (S)-dihydroorotate (quinone route)
Step 1 of 1: dihydroorotate dehydrogenase (quinone) (EC 1.3.5.2). Genes: pyrD (Lmac_1463, A0A0W0W1B7)
  (S)-dihydroorotate + a quinone = orotate + a quinol [RHEA:30187]

Sub-pathway: UMP from orotate
Step 1 of 2: orotate phosphoribosyltransferase (EC 2.4.2.10). Genes: pyrE_1 (Lmac_0102, A0A0W0WHU5)
  orotidine 5'-phosphate + diphosphate = orotate + 5-phospho-alpha-D-ribose 1-diphosphate [RHEA:10380]
Step 2 of 2: orotidine-5'-phosphate decarboxylase (EC 4.1.1.23). Genes: pyrF (Lmac_0493, A0A0W0WE88)
  orotidine 5'-phosphate + H(+) = UMP + CO2 [RHEA:11596]
